Longevity regulating pathway - Macaca mulatta (rhesus monkey)
KEGG pathway mcc04211
Organism: Macaca mulatta (rhesus monkey) (Eukaryotes > Animals > Mammals > Primates)
Derived from the reference map by orthology, which does not show that the pathway is active here.
Class: Organismal Systems > Aging

Regulation of longevity depends on genetic and environmental factors. Caloric restriction (CR), that is limiting food intake, is recognized in mammals as the best characterized and most reproducible strategy for extending lifespan. Four pathways have been implicated in mediating the CR effect. These are the insulin like growth factor (IGF-1)/insulin signaling pathway, the sirtuin pathway, the adenosine monophosphate (AMP) activated protein kinase (AMPK) pathway and the target of rapamycin (TOR) pathway. The collective response of these pathways to CR is believed to promote cellular fitness and ultimately longevity via activation of autophagy, stress defense mechanisms, and survival pathways while attenuating proinflammatory mediators and cellular growth. Furthermore, there is evidence supporting that life span extension can be achieved with pharmacologic agents that mimic the effects of caloric restriction, such as rapamycin, via mTOR signaling blockade, resveratrol, by activating SIRT1 activity, and metformin, which seems to be a robust stimulator of AMPK activity. As an aging suppressor, Klotho is an important molecule in aging processes and its overexpression results in longevity.

[Interactions and regulation (reference wiring, genes placed by orthology)]
* KL inhibits INSR and IRS1/IRS2/IRS4.
* INSR activates IRS1/IRS2/IRS4.
* IRS1/IRS2/IRS4 activates PIK3CA group (PIK3CA, PIK3CD, PIK3CB, PIK3R1, PIK3R3, PIK3R2).
* PIK3CA group activates Phosphatidylinositol-3,4,5-trisphosphate.
* Phosphatidylinositol-3,4,5-trisphosphate activates AKT1/AKT2/AKT3.
* AKT1/AKT2/AKT3 activates ADCY1 group (ADCY1, ADCY2, ADCY3, ADCY4, ADCY5, ADCY6, ADCY7, ADCY8, ADCY9).
* AKT1/AKT2/AKT3 activates MTOR/RPTOR/AKT1S1 by phosphorylation.
* AKT1/AKT2/AKT3 inhibits the complex of TSC2 + TSC1.
* AKT1/AKT2/AKT3 inhibits FOXO1/FOXO3 by phosphorylation.
* ADCY1 group activates 3',5'-Cyclic AMP.
* 3',5'-Cyclic AMP activates PRKACG/PRKACB/PRKACA.
* PRKACG/PRKACB/PRKACA inhibits FOXO1/FOXO3 by phosphorylation.
* PRKACG/PRKACB/PRKACA induces expression of EHMT2/EHMT1.
* FOXO1/FOXO3 induces expression of SOD2, CAT and ATG5.
* The complex of TSC2 + TSC1 inhibits RHEB.
* RHEB activates MTOR/RPTOR/AKT1S1.
* MTOR/RPTOR/AKT1S1 activates RPS6KB1/RPS6KB2 by phosphorylation.
* MTOR/RPTOR/AKT1S1 inhibits the complex of ULK1 + RB1CC1 + ATG13 + ATG101 and EIF4EBP1 by phosphorylation.
* EIF4EBP1 inhibits EIF4E1B/EIF4E/EIF4E2.
* INS activates INSR.
* IGF1 activates IGF1R.
* IGF1R activates HRAS/KRAS/NRAS.
* HRAS/KRAS/NRAS activates PIK3CA group.
* KL inhibits IGF1R.
* Sirolimus activates MTOR/RPTOR/AKT1S1.
* ADIPOQ activates ADIPOR1/ADIPOR2.
* ADIPOR1/ADIPOR2 activates APPL1.
* APPL1 activates Calcium cation.
* Calcium cation activates CAMKK2.
* CAMKK2 activates PRKAA1 group (PRKAA1, PRKAA2, PRKAB1, PRKAB2, PRKAG2, PRKAG3, PRKAG1) and CAMK4 by phosphorylation.
* PRKAA1 group activates the complex of TSC2 + TSC1 by phosphorylation.
* PRKAA1 group activates NAD+.
* PRKAA1 group inhibits MTOR/RPTOR/AKT1S1.
* PRKAA1 group activates FOXO1/FOXO3.
* NAD+ activates SIRT1.
* SIRT1 activates PPARGC1A and FOXO1/FOXO3.
* SIRT1 inhibits BAX, TP53, NFKB1/RELA and PPARG.
* CAMK4 indirectly induces expression of PPARGC1A.
* Metformin indirectly activates PRKAA1 group.
* Metformin indirectly inhibits MTOR/RPTOR/AKT1S1.
* AMP indirectly activates STK11.
* STK11 activates PRKAA1 group by phosphorylation.
* TP53 induces expression of SESN3/SESN1/SESN2.
* SESN3/SESN1/SESN2 activates PRKAA1 group.
* Resveratrol indirectly activates SIRT1.

[Genes]
* PRKAG2 (100425255): 5'-AMP-activated protein kinase subunit gamma-2 isoform X1 [K07200]
* APPL1 (100425753): DCC-interacting protein 13-alpha isoform X2 [K08733]
* MTOR (106992736): serine/threonine-protein kinase mTOR [K07203; EC 2.7.11.1]
* SOD2 (574097): superoxide dismutase [Mn], mitochondrial [K04564; EC 1.15.1.1]
* PPARG (574190): peroxisome proliferator-activated receptor gamma [K08530]
* ADIPOQ (574212): adiponectin precursor [K07296]
* ADCY3 (693523): adenylate cyclase type 3 [K08043; EC 4.6.1.1]
* ADCY7 (694730): adenylate cyclase type 7 [K08047; EC 4.6.1.1]
* TSC2 (694965): tuberin isoform X7 [K07207]
* ADCY2 (695328): adenylate cyclase type 2 [K08042; EC 4.6.1.1]
* PRKAA1 (695558): 5'-AMP-activated protein kinase catalytic subunit alpha-1 isoform X1 [K07198; EC 2.7.11.31]
* SIRT1 (695682): NAD-dependent protein deacetylase sirtuin-1 isoform X1 [K11411; EC 2.3.1.286]
* PRKAB1 (695737): 5'-AMP-activated protein kinase subunit beta-1 [K07199]
* ADCY8 (695792): adenylate cyclase type 8 isoform X1 [K08048; EC 4.6.1.1]
* CREB3 (696350): cyclic AMP-responsive element-binding protein 3 [K09048]
* ATG5 (696874): autophagy protein 5 isoform X1 [K08339]
* ATG101 (696954): autophagy-related protein 101 [K19730]
* ADCY1 (697230): adenylate cyclase type 1 isoform X1 [K08041; EC 4.6.1.1]
* CREB5 (697718): cyclic AMP-responsive element-binding protein 5 isoform X1 [K09047]
* AKT1 (697747): RAC-alpha serine/threonine-protein kinase [K04456; EC 2.7.11.1]
* IGF1 (698444): insulin-like growth factor I precursor [K05459]
* IRS2 (698536): insulin receptor substrate 2 [K07187]
* HRAS (698830): GTPase HRas [K02833]
* PIK3R1 (698996): phosphatidylinositol 3-kinase regulatory subunit alpha [K02649]
* ATF2 (699072): cyclic AMP-dependent transcription factor ATF-2 isoform X1 [K04450]
* SESN3 (699329): sestrin-3 [K10141]
* CAMKK2 (699685): calcium/calmodulin-dependent protein kinase kinase 2 isoform X3 [K07359; EC 2.7.11.17]
* PRKAB2 (699806): 5'-AMP-activated protein kinase subunit beta-2 [K07199]
* FOXO1 (700030): forkhead box protein O1 [K07201]
* SESN1 (700232): sestrin-1 isoform X1 [K10141]
* AKT2 (700591): RAC-beta serine/threonine-protein kinase [K04456; EC 2.7.11.1]
* PRKACG (700652): cAMP-dependent protein kinase catalytic subunit gamma [K04345; EC 2.7.11.11]
* FOXO3 (700731): forkhead box protein O3 [K09408]
* PRKAG3 (702782): 5'-AMP-activated protein kinase subunit gamma-3 isoform X2 [K07200]
* EIF4EBP1 (703628): eukaryotic translation initiation factor 4E-binding protein 1 [K07205]
* EIF4E1B (703732): eukaryotic translation initiation factor 4E type 1B [K03259]
* IRS4 (703846): insulin receptor substrate 4 [K17446]
* ATF4 (703965): cyclic AMP-dependent transcription factor ATF-4 [K04374]
* INS (704534): insulin [K04526]
* ADIPOR1 (704626): adiponectin receptor protein 1 [K07297]
* STK11 (705686): serine/threonine-protein kinase STK11 [K07298; EC 2.7.11.1]
* INSR (706009): LOW QUALITY PROTEIN: insulin receptor [K04527; EC 2.7.10.1]
* EIF4E (706751): eukaryotic translation initiation factor 4E [K03259]
* ADCY9 (706789): adenylate cyclase type 9 isoform X1 [K08049; EC 4.6.1.1]
* PIK3R3 (707310): phosphatidylinositol 3-kinase regulatory subunit gamma [K02649]
* ADIPOR2 (707547): adiponectin receptor protein 2 [K07297]
* IRS1 (707870): insulin receptor substrate 1 [K16172]
* KRAS (707977): GTPase KRas [K07827]
* ADCY6 (707978): adenylate cyclase type 6 isoform X1 [K08046; EC 4.6.1.1]
* IGF1R (708227): insulin-like growth factor 1 receptor precursor [K05087; EC 2.7.10.1]
* CREB1 (708717): cyclic AMP-responsive element-binding protein 1 [K05870]
* NRAS (709089): GTPase NRas [K07828]
* PRKAG1 (709298): 5'-AMP-activated protein kinase subunit gamma-1 [K07200]
* PRKACB (709728): cAMP-dependent protein kinase catalytic subunit beta [K04345; EC 2.7.11.11]
* ULK1 (709746): serine/threonine-protein kinase ULK1 isoform X1 [K21357; EC 2.7.11.1]
* PIK3CA (709959): phosphatidylinositol 4,5-bisphosphate 3-kinase catalytic subunit alpha isoform [K00922; EC 2.7.1.153]
* NFKB1 (710324): nuclear factor NF-kappa-B p105 subunit [K02580]
* RB1CC1 (710330): RB1-inducible coiled-coil protein 1 [K17589]
* PIK3CD (710552): phosphatidylinositol 4,5-bisphosphate 3-kinase catalytic subunit delta isoform isoform X1 [K00922; EC 2.7.1.153]
* RPS6KB1 (711979): ribosomal protein S6 kinase beta-1 isoform X1 [K04688; EC 2.7.11.1]
* CAMK4 (712322): calcium/calmodulin-dependent protein kinase type IV isoform X1 [K05869; EC 2.7.11.17]
* RPTOR (712848): regulatory-associated protein of mTOR isoform X1 [K07204]
* CREB3L1 (713391): cyclic AMP-responsive element-binding protein 3-like protein 1 isoform X1 [K09048]
* EIF4E2 (713487): eukaryotic translation initiation factor 4E type 2 [K03259]
* KL (714042): klotho [K14756; EC 3.2.1.31]
* ATG13 (714322): autophagy-related protein 13 isoform X8 [K08331]
* TSC1 (714645): hamartin isoform X1 [K07206]
* ADCY4 (714684): adenylate cyclase type 4 isoform X1 [K08044; EC 4.6.1.1]
* AKT3 (714717): RAC-gamma serine/threonine-protein kinase [K04456; EC 2.7.11.1]
* CREB3L2 (714981): cyclic AMP-responsive element-binding protein 3-like protein 2 [K09048]
* RHEB (715378): GTP-binding protein Rheb [K07208]
* PPARGC1A (715762): peroxisome proliferator-activated receptor gamma coactivator 1-alpha isoform X3 [K07202]
* EHMT2 (715824): histone-lysine N-methyltransferase EHMT2 isoform X1 [K11420; EC 2.1.1.355]
* ADCY5 (715897): adenylate cyclase type 5 [K08045; EC 4.6.1.1]
* RELA (715919): transcription factor p65 isoform X1 [K04735]
* CREB3L4 (715951): cyclic AMP-responsive element-binding protein 3-like protein 4 [K09048]
* PIK3CB (716098): phosphatidylinositol 4,5-bisphosphate 3-kinase catalytic subunit beta isoform isoform X1 [K00922; EC 2.7.1.153]
* TP53 (716170): cellular tumor antigen p53 [K04451]
* SESN2 (716904): sestrin-2 [K20394]
* ATF6B (717050): cyclic AMP-dependent transcription factor ATF-6 beta isoform X1 [K09049]
* CAT (717406): catalase [K03781; EC 1.11.1.6]
* PRKAA2 (717703): 5'-AMP-activated protein kinase catalytic subunit alpha-2 [K07198; EC 2.7.11.31]
* PRKACA (718632): cAMP-dependent protein kinase catalytic subunit alpha isoform X1 [K04345; EC 2.7.11.11]
* BAX (718948): apoptosis regulator BAX [K02159]
* AKT1S1 (719101): proline-rich AKT1 substrate 1 isoform X1 [K16184]
* PIK3R2 (719367): phosphatidylinositol 3-kinase regulatory subunit beta [K02649]
* EHMT1 (721470): histone-lysine N-methyltransferase EHMT1 isoform X1 [K11420; EC 2.1.1.355]
* RPS6KB2 (721731): ribosomal protein S6 kinase beta-2 isoform X2 [K04688; EC 2.7.11.1]
* CREB3L3 (721825): cyclic AMP-responsive element-binding protein 3-like protein 3 isoform X1 [K09048]

[Compounds on the reference map, across all species]
NAD+; AMP; Calcium cation; 3',5'-Cyclic AMP; Resveratrol; Phosphatidylinositol-3,4,5-trisphosphate; Metformin; Sirolimus

[Related pathways]
* NF-kappa B signaling pathway; FoxO signaling pathway; p53 signaling pathway; Autophagy - animal; mTOR signaling pathway; PI3K-Akt signaling pathway; AMPK signaling pathway; Insulin signaling pathway

[References]
* Barzilai N et al. The critical role of metabolic pathways in aging. Diabetes 61:1315-22 (2012) doi:10.2337/db11-1300
* Fontana L et al. Extending healthy life span--from yeast to humans. Science 328:321-6 (2010) doi:10.1126/science.1172539
* Feng Z et al. The Regulation of Aging and Longevity: A New and Complex Role of p53. Genes Cancer 2:443-52 (2011) doi:10.1177/1947601911410223
* Kenyon CJ. The genetics of ageing. Nature 464:504-12 (2010) doi:10.1038/nature08980
* Cheng CW et al. Prolonged fasting reduces IGF-1/PKA to promote hematopoietic-stem-cell-based regeneration and reverse immunosuppression. Cell Stem Cell 14:810-23 (2014) doi:10.1016/j.stem.2014.04.014
* Morris BJ et al. FOXO3: A Major Gene for Human Longevity - A Mini-Review. Gerontology 61:515-25 (2015) doi:10.1159/000375235
* Pyo JO et al. Overexpression of Atg5 in mice activates autophagy and extends lifespan. Nat Commun 4:2300 (2013) doi:10.1038/ncomms3300
* Madeo F et al. Essential role for autophagy in life span extension. J Clin Invest 125:85-93 (2015) doi:10.1172/JCI73946
* Passtoors WM et al. Gene expression analysis of mTOR pathway: association with human longevity. Aging Cell 12:24-31 (2013) doi:10.1111/acel.12015
* Markaki M and Tavernarakis N. Metabolic control by target of rapamycin and autophagy during ageing - a mini-review. Gerontology 59:340-8 (2013) doi:10.1159/000348599
* Dali-Youcef N et al. Sirtuins: the 'magnificent seven', function, metabolism and longevity. Ann Med 39:335-45 (2007) doi:10.1080/07853890701408194
* Ruderman NB et al. AMPK and SIRT1: a long-standing partnership? Am J Physiol Endocrinol Metab 298:E751-60 (2010) doi:10.1152/ajpendo.00745.2009
* Iwabu M et al. Adiponectin and AdipoR1 regulate PGC-1alpha and mitochondria by Ca(2+) and AMPK/SIRT1. Nature 464:1313-9 (2010) doi:10.1038/nature08991
* Ramis MR et al. Caloric restriction, resveratrol and melatonin: Role of SIRT1 and implications for aging and related-diseases. Mech Ageing Dev 146-148:28-41 (2015) doi:10.1016/j.mad.2015.03.008
* Canto C et al. AMPK regulates energy expenditure by modulating NAD+ metabolism and SIRT1 activity. Nature 458:1056-60 (2009) doi:10.1038/nature07813
* Esmaili S et al. The multifaceted and controversial immunometabolic actions of adiponectin. Trends Endocrinol Metab 25:444-51 (2014) doi:10.1016/j.tem.2014.06.001
* Mouchiroud L et al. Life span extension by resveratrol, rapamycin, and metformin: The promise of dietary restriction mimetics for an healthy aging. Biofactors 36:377-82 (2010) doi:10.1002/biof.127
* Tucci P. Caloric restriction: is mammalian life extension linked to p53? Aging (Albany NY) 4:525-34 (2012) doi:10.18632/aging.100481
* Budanov AV and Karin M. p53 target genes sestrin1 and sestrin2 connect genotoxic stress and mTOR signaling. Cell 134:451-60 (2008) doi:10.1016/j.cell.2008.06.028
* Sopjani M et al. Intracellular signaling of the aging suppressor protein Klotho. Curr Mol Med 15:27-37 (2015) doi:10.2174/1566524015666150114111258
* Longo VD et al. Turning anti-ageing genes against cancer. Nat Rev Mol Cell Biol 9:903-10 (2008) doi:10.1038/nrm2526
